Organism: Homo sapiens
Evidence: text mining, prediction, high-throughput screens or automatic expansion of pathway diagrams; not curated as such by hand

Text-mined or predicted regulation:
Transcription factors without a cited paper, each regulates transcription of [this gene product]: CTCF, EGR1, FOXA1, FOXP1, TP53 [PAZAR, DoRothEA confidence D]

Target: SMAD5-AS1
Identifier: Q9Y6J3
Protein name: SMAD5 antisense gene protein 1